Peptidoglycan biosynthesis in Pseudoclavibacter endophyticus

Class: Cell wall biogenesis. Proteins placed by automatic annotation (unreviewed entries).

Member: D-alanine--D-alanine ligase (EC 6.3.2.4). Genes: ddl (F8O04_03170, A0A6H9WEF6), ddl (F8O04_00280, A0A6H9WR30)
  2 D-alanine + ATP = D-alanyl-D-alanine + ADP + phosphate + H(+) [RHEA:11224]
Member: UDP-N-acetylmuramate dehydrogenase (EC 1.3.1.98). Genes: murB (F8O04_10210, A0A6H9WKR6)
  UDP-N-acetyl-alpha-D-muramate + NADP(+) = UDP-N-acetyl-3-O-(1-carboxyvinyl)-alpha-D-glucosamine + NADPH + H(+) [RHEA:12248]
Member: glutamate racemase (EC 5.1.1.3). Genes: murI (F8O04_06190, A0A6H9WSB3)
  L-glutamate = D-glutamate [RHEA:12813]
Member: UDP-N-acetylmuramoyl-L-alanine--D-glutamate ligase (EC 6.3.2.9). Genes: murD (F8O04_08680, A0A6H9WH61)
  UDP-N-acetyl-alpha-D-muramoyl-L-alanine + D-glutamate + ATP = UDP-N-acetyl-alpha-D-muramoyl-L-alanyl-D-glutamate + ADP + phosphate + H(+) [RHEA:16429]
Member: UDP-N-acetylglucosamine 1-carboxyvinyltransferase (EC 2.5.1.7). Genes: murA (F8O04_03155, A0A6H9WK93)
  phosphoenolpyruvate + UDP-N-acetyl-alpha-D-glucosamine = UDP-N-acetyl-3-O-(1-carboxyvinyl)-alpha-D-glucosamine + phosphate [RHEA:18681]
Member: UDP-N-acetylmuramate--L-alanine ligase (EC 6.3.2.8). Genes: murC (F8O04_08665, A0A6H9WH11)
  UDP-N-acetyl-alpha-D-muramate + L-alanine + ATP = UDP-N-acetyl-alpha-D-muramoyl-L-alanine + ADP + phosphate + H(+) [RHEA:23372]
Member: UDP-N-acetylmuramoyl-tripeptide--D-alanyl-D-alanine ligase (EC 6.3.2.10). Genes: murF (F8O04_08690, A0A6H9WUS6)
  D-alanyl-D-alanine + UDP-N-acetyl-alpha-D-muramoyl-L-alanyl-gamma-D-glutamyl-meso-2,6-diaminopimelate + ATP = UDP-N-acetyl-alpha-D-muramoyl-L-alanyl-gamma-D-glutamyl-meso-2,6-diaminopimeloyl-D-alanyl-D-alanine + ADP + phosphate + H(+) [RHEA:28374]
Member: phospho-N-acetylmuramoyl-pentapeptide-transferase (EC 2.7.8.13). Genes: mraY (F8O04_08685, A0A6H9WM77)
  UDP-N-acetyl-alpha-D-muramoyl-L-alanyl-gamma-D-glutamyl-meso-2,6-diaminopimeloyl-D-alanyl-D-alanine + di-trans,octa-cis-undecaprenyl phosphate = di-trans,octa-cis-undecaprenyl diphospho-N-acetyl-alpha-D-muramoyl-L-alanyl-D-glutamyl-meso-2,6-diaminopimeloyl-D-alanyl-D-alanine + UMP [RHEA:28386]
Member: undecaprenyldiphospho-muramoylpentapeptide beta-N-acetylglucosaminyltransferase (EC 2.4.1.227). Genes: murG (F8O04_08670, A0A6H9WVQ9)
  di-trans,octa-cis-undecaprenyl diphospho-N-acetyl-alpha-D-muramoyl-L-alanyl-D-glutamyl-meso-2,6-diaminopimeloyl-D-alanyl-D-alanine + UDP-N-acetyl-alpha-D-glucosamine = di-trans,octa-cis-undecaprenyl diphospho-[N-acetyl-alpha-D-glucosaminyl-(1->4)]-N-acetyl-alpha-D-muramoyl-L-alanyl-D-glutamyl-meso-2,6-diaminopimeloyl-D-alanyl-D-alanine + UDP + H(+) [RHEA:31227]
Member: lipid II isoglutaminyl synthase (glutamine-hydrolyzing) (EC 6.3.5.13); glutaminase (EC 3.5.1.2). Genes: gatD (F8O04_07360, A0A6H9WU77)
  beta-D-GlcNAc-(1->4)-Mur2Ac(oyl-L-Ala-gamma-D-Glu-L-Lys-D-Ala-D-Ala)-di-trans,octa-cis-undecaprenyl diphosphate + L-glutamine + ATP + H2O = beta-D-GlcNAc-(1->4)-Mur2Ac(oyl-L-Ala-D-isoglutaminyl-L-Lys-D-Ala-D-Ala)-di-trans,octa-cis-undecaprenyl diphosphate + L-glutamate + ADP + phosphate + H(+) [RHEA:57928]
  L-glutamine + H2O = L-glutamate + NH4(+) [RHEA:15889]
Other members. Genes: murE (F8O04_01585, A0A6H9WLS5), murE (F8O04_08695, A0A6H9WUA1)
